Pathway: Nucleotide excision repair - Streptomyces aureoverticillatus
KEGG pathway saov03420
Organism: Streptomyces aureoverticillatus (Prokaryotes > Bacteria > Actinomycetota > Streptomyces)
The steps and any description are KEGG's general ones. This genome's genes are matched to them by orthology.
Class: Genetic Information Processing > Replication and repair

[Genes]
  ligA (G3H79_10315): NAD-dependent DNA ligase LigA [K01972; EC 6.5.1.2]
  polA (G3H79_28215): DNA polymerase I [K02335; EC 2.7.7.7]
  G3H79_11930: ATP-dependent DNA helicase UvrD2 [K03657; EC 5.6.2.4]
  G3H79_11950: ATP-dependent helicase [K03657; EC 5.6.2.4]
  G3H79_14090: ATP-dependent DNA helicase [K03657; EC 5.6.2.4]
  G3H79_03245: excinuclease ABC subunit UvrA [K03701]
  uvrB (G3H79_28490): excinuclease ABC subunit B [K03702]
  uvrC (G3H79_28580): excinuclease ABC subunit C [K03703]
  mfd (G3H79_21920): transcription-repair coupling factor [K03723; EC 5.6.2.4]
  G3H79_20410: DEAD/DEAH box helicase [K10843; EC 5.6.2.4]
